AGORA2 Lactobacillus florum 2F: Cell wall biosynthesis
Organism: Lactobacillus florum 2F
28 reactions and 14 genes.
Reactions are grouped by the subsystem they have in other AGORA2 strains.

- N-Acetyl-beta-D-mannosaminyl-1,4-N-acetyl-D- glucosaminyldiphosphoundecaprenol + 45 CDPglycerol <=> 45 CMP + 45 H+ + Prenol-45n teichoic acid in the cytoplasm. CDP-glycerol polyglycerophosphate glycerophosphotransferase, encoded by B807_RS05055 and unknown gene.
- 45 D-alanine + 45 ATP + Prenol-45n teichoic acid => 45 AMP + 45 H2O + 45 Diphosphate + Prenol-45n teichoic acid-alanine substituted in the cytoplasm. D-alanine-polyphosphoribitol ligase, no gene assigned.
- Peptidoglycan polymer (n-1 subunits) + Prenol-45n teichoic acid-alanine substituted <=> glycerol teichoic acid (n=45), linked, D-ala substituted + Undecaprenyl phosphate in the cytoplasm. Teichoic acid D-alanine substituted export, no gene assigned.
- UDP-N-acetyl-alpha-D-glucosamine(2-) + Undecaprenyl phosphate => UMP + Undecaprenyl diphospho N-acetyl-glucosamine in the cytoplasm. UDP-N-acetylglucosamine:undecaprenylphosphate N-acetylglucosamine -1-phosphate transferase (EC 2.7.8.33), no gene assigned.
- H2O + 30 UDP-N-acetyl-D-galactosamine(2-) + 30 UDPglucose <=> minor teichoic acid (acetylgalactosamine glucose phosphate, n=30) + 30 UDP + 30 UMP in the cytoplasm. Minor teichoic acid synthesis (n=30), no gene assigned.
- UDP-N-acetylmuramoyl-L-alanyl-gamma-D-glutamyl-L-lysyl-D-alanyl-D-alanine + Undecaprenyl phosphate => Undecaprenyl-diphospho-N-acetylmuramoyl-L-alanyl-gamma-D-glutamyl-L-lysyl-D-alanyl-D-alanine + UMP in the cytoplasm. phospho-N-acetylmuramoyl-pentapeptide-transferase (gamma-glutamate) (EC 2.7.8.13), encoded by B807_RS04825.
- Undecaprenyl-diphospho-N-acetylmuramoyl-L-alanyl-gamma-D-glutamyl-L-lysyl-D-alanyl-D-alanine + UDP-N-acetyl-alpha-D-glucosamine(2-) => H+ + Undecaprenyl-diphospho-N-acetylmuramoyl-(N-acetylglucosamine)-L-alanyl-gamma-D-glutamyl-L-lysyl-D-alanyl-D-alanine + UDP in the cytoplasm. UDP-N-acetylglucosamine-N-acetylmuramyl-(pentapeptide)pyrophosphoryl-undecaprenol N-acetylglucosamine transferase (EC 2.4.1.227), encoded by B807_RS04815.
- ATP + Ammonium + Undecaprenyl-diphospho-N-acetylmuramoyl-(N-acetylglucosamine)-L-alanyl-gamma-D-glutamyl-L-lysyl-D-alanyl-D-alanine => ADP + H+ + phosphate + Undecaprenyl-diphospho-N-acetylmuramoyl-(N-acetylglucosamine)-L-alanyl-D-isoglutaminyl-L-lysyl-D-alanyl-D-alanine in the cytoplasm. glutamine synthetase (uaaGgla) (EC 6.3.1.2), encoded by B807_RS00750.
- Undecaprenyl phosphate + UDP-N-acetylmuramoyl-L-alanyl-D-glutamyl-meso-2,6-diaminopimeloyl-D-alanyl-D-alanine => Undecaprenyl-diphospho-N-acetylmuramoyl-L-alanyl-D-glutamyl-meso-2,6-diaminopimeloyl-D-alanyl-D-alanine + UMP in the cytoplasm. phospho-N-acetylmuramoyl-pentapeptide-transferase (meso-2,6-diaminopimelate) (EC 2.7.8.13), encoded by B807_RS04825.
- UDP-N-acetyl-alpha-D-glucosamine(2-) + Undecaprenyl-diphospho-N-acetylmuramoyl-L-alanyl-D-glutamyl-meso-2,6-diaminopimeloyl-D-alanyl-D-alanine => H+ + Undecaprenyl-diphospho-N-acetylmuramoyl-(N-acetylglucosamine)-L-ala-D-glu-meso-2,6-diaminopimeloyl-D-ala-D-ala + UDP in the cytoplasm. UDP-N-acetylglucosamine-N-acetylmuramyl-(pentapeptide)pyrophosphoryl-undecaprenol N-acetylglucosamine transferase (EC 2.4.1.227), encoded by B807_RS04815.
- ATP + Ammonium + Undecaprenyl-diphospho-N-acetylmuramoyl-(N-acetylglucosamine)-L-ala-D-glu-meso-2,6-diaminopimeloyl-D-ala-D-ala => ADP + H+ + phosphate + Undecaprenyl-diphospho-N-acetylmuramoyl-(N-acetylglucosamine)-L-alanyl-D-glutaminyl-meso-2,6-diaminopimeloyl-D-alanyl-D-alanine in the cytoplasm. glutamine synthetase (uaagmda) (EC 6.3.1.2), encoded by B807_RS00750.
- Peptidoglycan polymer (n-1 subunits) + H+ + Undecaprenyl-diphospho-N-acetylmuramoyl-(N-acetylglucosamine)-L-ala-D-glu-meso-2,6-diaminopimeloyl-D-ala-D-ala => Peptidoglycan polymer (n subunits) + CO2 + Undecaprenyl diphosphate in the cytoplasm. Peptidoglycan subunit synthesis, encoded by B807_RS02530 or B807_RS01305.
- H2O + Undecaprenyl diphosphate => H+ + phosphate + Undecaprenyl phosphate in the cytoplasm. undecaprenyl-diphosphatase (EC 3.6.1.27), no gene assigned.
- Peptidoglycan polymer (n-1 subunits) + Prenol-45n teichoic acid-glucose substituted <=> glycerol teichoic acid (n=45), linked, glucose substituted + Undecaprenyl phosphate in the cytoplasm. Teichoic acid glucose substituted export, no gene assigned.
- Peptidoglycan polymer (n-1 subunits) + Prenol-45n teichoic acid <=> glycerol teichoic acid (n=45), linked, unsubstituted + Undecaprenyl phosphate in the cytoplasm. Teichoic acid unsubstituted export, no gene assigned.
- Prenol-45n teichoic acid + 45 UDPglucose <=> 45 H+ + Prenol-45n teichoic acid-glucose substituted + 45 UDP in the cytoplasm. Polyglycerol-phosphate alpha-glucosyltransferase, no gene assigned.
- Acetyl-CoA + D-Glucosamine 1-phosphate => N-Acetyl-D-glucosamine 1-phosphate + CoA + H+ in the cytoplasm. glucosamine-1-phosphate N-acetyltransferase (EC 2.3.1.157), encoded by B807_RS05650 and B807_RS05650.
- ATP + Ammonium + Undecaprenyl-diphospho-N-acetylmuramoyl-(N-acetylglucosamine)-L-alanyl-D-glutamyl-L-lysyl-D-alanyl-D-alanine => ADP + H+ + phosphate + Undecaprenyl-diphospho-N-acetylmuramoyl-(N-acetylglucosamine)-L-alanyl-D-glutaminyl-L-lysyl-D-alanyl-D-alanine in the cytoplasm. glutamine synthetase (uaaAgld) (EC 6.3.1.2), encoded by B807_RS00750.
- Glycerol 3-phosphate + fa6coa,Iso-C16:0 CoA Isohexadecanoyl-CoA <=> 1-hexadecanoyl-sn-glycerol 3-phosphate + CoA in the cytoplasm. Hexadecanoyl(palmitoyl)-glycerol-3-phosphate O-acyltransferase, encoded by B807_RS01990 and B807_RS00235.
- D-Glucosamine 1-phosphate <=> D-Glucosamine 6-phosphate in the cytoplasm. phosphoglucosamine mutase (EC 5.4.2.10), encoded by B807_RS03455.
- Glycerol 3-phosphate + Stearoyl-CoA (n-C18:0CoA) => 1-octadecanoyl-sn-glycerol 3-phosphate + CoA in the cytoplasm. Stearoyl-glycerol-3-phosphate O-acyltransferase, encoded by B807_RS00235 and B807_RS01990.
- Glycerol 3-phosphate + Tetradecanoyl-CoA (n-C14:0CoA) <=> 1-tetradecanoyl-sn-glycerol 3-phosphate + CoA in the cytoplasm. Tetradecanoyl-CoA(myristoyl)-glycerol-3-phosphate O-acyltransferase, encoded by B807_RS00235 and B807_RS01990.
- H+ + NADPH + UDP-N-acetyl-3-O-(1-carboxyvinyl)-D-glucosamine => NADP+ + UDP-N-acetylmuramate in the cytoplasm. UDP-N-acetylenolpyruvoylglucosamine reductase (EC 1.1.1.158), encoded by B807_RS03475.
- L-alanine + ATP + UDP-N-acetylmuramate => ADP + H+ + phosphate + UDP-N-acetylmuramoyl-L-alanine in the cytoplasm. UDP-N-acetylmuramoyl-L-alanine synthetase (EC 6.3.2.8), encoded by B807_RS02595.
- ATP + D-Glutamate + UDP-N-acetylmuramoyl-L-alanine => ADP + H+ + phosphate + UDP-N-acetylmuramoyl-L-alanyl-D-glutamate in the cytoplasm. UDP-N-acetylmuramoyl-L-alanyl-D-glutamate synthetase (EC 6.3.2.9), encoded by B807_RS04820.
- meso-2,6-Diaminoheptanedioate + ATP + UDP-N-acetylmuramoyl-L-alanyl-D-glutamate => ADP + H+ + phosphate + UDP-N-acetylmuramoyl-L-alanyl-D-gamma-glutamyl-meso-2,6-diaminopimelate in the cytoplasm. UDP-N-acetylmuramoyl-L-alanyl-D-glutamyl-meso-2,6-diaminopimelate synthetase (EC 6.3.2.13), no gene assigned.
- D-Alanyl-D-alanine + ATP + UDP-N-acetylmuramoyl-L-alanyl-D-gamma-glutamyl-meso-2,6-diaminopimelate => ADP + H+ + phosphate + UDP-N-acetylmuramoyl-L-alanyl-D-glutamyl-meso-2,6-diaminopimeloyl-D-alanyl-D-alanine in the cytoplasm. UDP-N-acetylmuramoyl-L-alanyl-D-glutamyl-meso-2,6-diaminopimeloyl-D-alanyl-D-alanine synthetase (EC 6.3.2.15), no gene assigned.
- Farnesyl diphosphate + 8 Isopentenyl diphosphate => 8 Diphosphate + Undecaprenyl diphosphate in the cytoplasm. Undecaprenyl diphosphate synthase (EC 2.5.1.31), encoded by B807_RS05200.

Genes: B807_RS05055, B807_RS05650, B807_RS00750, B807_RS01990, B807_RS00235, B807_RS04825, B807_RS02530, B807_RS01305, B807_RS03455, B807_RS04815, B807_RS04820, B807_RS02595, B807_RS03475, B807_RS05200